leukotriene biosynthesis in Saccharina japonica
Subsystem of sjapgem S.japonica carotenoid curated, a genome-scale metabolic model of Saccharina japonica. It holds 5 reactions and 16 genes.

1. arachidonate 5-lipoxygenase (ARACHIDONATE-5-LIPOXYGENASE-RXN)
   oxygen + arachidonate → (5S)-HPETE  (cytosol)
   Genes: (SJ16633) or (SJ05858) or (SJ08291) or (SJ16634) or (SJ21862) or (SJ08276) or (SJ16632) or (SJ05859) or (SJ21859) or (SJ12567) or (SJ03316)

2. (6E,8Z,11Z,14Z)-(5S)-5-hydroperoxyicosa-6,8,11,14-tetraenoate dehydratase (RXN-8647)
   (5S)-HPETE → leukotriene A4 + H2O  (cytosol)
   Genes: (SJ16633) or (SJ05858) or (SJ08291) or (SJ16634) or (SJ21862) or (SJ08276) or (SJ16632) or (SJ05859) or (SJ21859) or (SJ12567) or (SJ03316)

3. leukotriene A-4 hydrolase (LEUKOTRIENE-A4-HYDROLASE-RXN)
   leukotriene A4 + H2O → leukotriene B4  (cytosol)
   Genes: (SJ14289) or (SJ04225)

4. leukotriene-C4 synthase (LEUKOTRIENE-C4-SYNTHASE-RXN)
   leukotriene A4 + glutathione → leukotriene-C4  (cytosol)
   Genes: SJ14909

5. leukotriene-C4 gamma-glutamyl transferase (RXN66-336)
   a proteinogenic amino acid + leukotriene-C4 → leukotriene-D4 + an α-(γ-L-glutamyl)-L-amino acid  (cytosol)
   Genes: (SJ08598) or (SJ08599)